Alpha-ribazole biosynthesis in Paenibacillus protaetiae

Class: Nucleoside biosynthesis. Proteins placed by automatic annotation (unreviewed entries).

Sub-pathway: alpha-ribazole from 5,6-dimethylbenzimidazole
Step 1 of 2: nicotinate-nucleotide--dimethylbenzimidazole phosphoribosyltransferase (EC 2.4.2.21). Genes: cobT (ET464_04100, A0A4P6F2G6)
  5,6-dimethylbenzimidazole + nicotinate beta-D-ribonucleotide = alpha-ribazole 5'-phosphate + nicotinate + H(+) [RHEA:11196]
